LPS lipid A biosynthesis in Marinobacterium mangrovicola

Class: Bacterial outer membrane biogenesis. Proteins placed by automatic annotation (unreviewed entries).

Member: glucosamine-1-phosphate N-acetyltransferase (EC 2.3.1.157); UDP-N-acetylglucosamine diphosphorylase (EC 2.7.7.23). Genes: glmU (CLV83_3933, A0A4R1GD34)
  alpha-D-glucosamine 1-phosphate + acetyl-CoA = N-acetyl-alpha-D-glucosamine 1-phosphate + CoA + H(+) [RHEA:13725]
  N-acetyl-alpha-D-glucosamine 1-phosphate + UTP + H(+) = UDP-N-acetyl-alpha-D-glucosamine + diphosphate [RHEA:13509]
Member: UDP-3-O-(3-hydroxymyristoyl)glucosamine N-acyltransferase (EC 2.3.1.191). Genes: lpxD (CLV83_1792, A0A4R1GR18)
  a UDP-3-O-[(3R)-3-hydroxyacyl]-alpha-D-glucosamine + a (3R)-hydroxyacyl-[ACP] = a UDP-2-N,3-O-bis[(3R)-3-hydroxyacyl]-alpha-D-glucosamine + holo-[ACP] + H(+) [RHEA:53836]
Member: lipid-A-disaccharide synthase (EC 2.4.1.182). Genes: lpxB (CLV83_1795, A0A4R1GJ98)
  a lipid X + a UDP-2-N,3-O-bis[(3R)-3-hydroxyacyl]-alpha-D-glucosamine = a lipid A disaccharide + UDP + H(+) [RHEA:67828]
